RNA processing > RNA modification > tRNA methylation > TRM7-TRM732/TRM734 tRNA cytidine/guanosine-methyltransferase complex > component TRM732
Acer truncatum, MapMan bin assignment (PLAZA 5.0)

Identifier: 16.5.7.2.2
Parent bin: RNA processing > RNA modification > tRNA methylation > TRM7-TRM732/TRM734 tRNA cytidine/guanosine-methyltransferase complex

Genes assigned to this bin (1):
- Atru.chr8.140
